Organism: Blastochloris sulfoviridis. Proteins placed by automatic annotation (unreviewed entries).

Sub-pathway: L-seryl-tRNA(Sec) from L-serine and tRNA(Sec)
Step 1 of 1: serine--tRNA ligase (EC 6.1.1.11). Genes: serS (F1193_06865, A0A5M6I1M4)
  tRNA(Sec) + L-serine + ATP = L-seryl-tRNA(Sec) + AMP + diphosphate + H(+) [RHEA:42580]
  tRNA(Ser) + L-serine + ATP = L-seryl-tRNA(Ser) + AMP + diphosphate + H(+) [RHEA:12292]

Pathway: selenocysteinyl-tRNA(Sec) biosynthesis (aminoacyl-trna biosynthesis) in Blastochloris sulfoviridis.
